MapMan bin: Coenzyme metabolism > pyridoxalphosphate biosynthesis > pyridoxal 5'-phosphate synthase complex
Species: Oropetium thomaeum
Database: MapMan bin assignment (PLAZA 5.0)
Identifier: 7.7.1
Parent bin: Coenzyme metabolism > pyridoxalphosphate biosynthesis
Child terms with annotated genes: Coenzyme metabolism > pyridoxalphosphate biosynthesis > pyridoxal 5'-phosphate synthase complex > synthase component (1); Coenzyme metabolism > pyridoxalphosphate biosynthesis > pyridoxal 5'-phosphate synthase complex > glutaminase component (1)

Coenzyme metabolism > pyridoxalphosphate biosynthesis > pyridoxal 5'-phosphate synthase complex > synthase component (1):
Ot_Chr7_gn37896

Coenzyme metabolism > pyridoxalphosphate biosynthesis > pyridoxal 5'-phosphate synthase complex > glutaminase component (1):
Ot_Chr1_g14262
